Ribosome 50S subunit in Mycoplasma mycoides sub capri GM12

Genome GCF_000023685.1 (Mycoplasmota); 31 of 33 orthologous groups present.

- RplA, Ribosomal protein L1 (COG0081): MMCAP2_RS03995 (WP_013729913.1, 226 aa)
- RplB, Ribosomal protein L2 (COG0090): MMCAP2_RS03300 (WP_013729793.1, 282 aa)
- RplC, Ribosomal protein L3 (COG0087): MMCAP2_RS03315 (WP_020862902.1, 223 aa)
- RplD, Ribosomal protein L4 (COG0088): MMCAP2_RS03310 (WP_013729795.1, 208 aa)
- RplE, Ribosomal protein L5 (COG0094): MMCAP2_RS03255 (WP_013729791.1, 180 aa)
- RplF, Ribosomal protein L6P/L9E (COG0097): MMCAP2_RS03240 (WP_017698330.1, 180 aa)
- RplI, Ribosomal protein L9 (COG0359): MMCAP2_RS04120 (WP_013729932.1, 147 aa)
- RplJ, Ribosomal protein L10 (COG0244): MMCAP2_RS03990 (WP_013729912.1, 165 aa)
- RplK, Ribosomal protein L11 (COG0080): MMCAP2_RS04000 (WP_011167140.1, 142 aa)
- RplL, Ribosomal protein L7/L12 (COG0222): MMCAP2_RS03985 (WP_011167151.1, 122 aa)
- RplM, Ribosomal protein L13 (COG0102): MMCAP2_RS03155 (WP_017698340.1, 151 aa)
- RplN, Ribosomal protein L14 (COG0093): MMCAP2_RS03265 (WP_011166903.1, 122 aa)
- RplO, Ribosomal protein L15 (COG0200): MMCAP2_RS03225 (WP_011166895.1, 145 aa)
- RplP, Ribosomal protein L16/L10AE (COG0197): MMCAP2_RS03280 (WP_011387540.1, 137 aa)
- RplQ, Ribosomal protein L17 (COG0203): MMCAP2_RS03185 (WP_011166889.1, 119 aa)
- RplR, Ribosomal protein L18 (COG0256): MMCAP2_RS03235 (WP_011166897.1, 116 aa)
- RplS, Ribosomal protein L19 (COG0335): MMCAP2_RS01810 (WP_013729530.1, 127 aa)
- RplT, Ribosomal protein L20 (COG0292): MMCAP2_RS00995 (WP_011387092.1, 119 aa)
- RplU, Ribosomal protein L21 (COG0261): MMCAP2_RS02485 (WP_013729659.1, 100 aa)
- RplV, Ribosomal protein L22 (COG0091): MMCAP2_RS03290 (WP_008362527.1, 111 aa)
- RplW, Ribosomal protein L23 (COG0089): MMCAP2_RS03305 (WP_013729794.1, 94 aa)
- RplX, Ribosomal protein L24 (COG0198): MMCAP2_RS03260 (WP_011387538.1, 108 aa)
- RpmA, Ribosomal protein L27 (COG0211): MMCAP2_RS02475 (WP_008362816.1, 93 aa)
- RpmB, Ribosomal protein L28 (COG0227): MMCAP2_RS02095 (WP_008363963.1, 65 aa)
- RpmC, Ribosomal protein L29 (COG0255): MMCAP2_RS03275 (WP_011166905.1, 138 aa)
- RpmE, Ribosomal protein L31 (COG0254): MMCAP2_RS00700 (WP_020862529.1, 92 aa)
- RpmF, Ribosomal protein L32 (COG0333): MMCAP2_RS02610 (WP_008362864.1, 59 aa)
- RpmG, Ribosomal protein L33 (COG0267): MMCAP2_RS02500 (WP_013729662.1, 47 aa), MMCAP2_RS04150 (WP_013729926.1, 53 aa)
- RpmH, Ribosomal protein L34 (COG0230): MMCAP2_RS04510 (WP_013730013.1, 44 aa)
- RpmI, Ribosomal protein L35 (COG0291): MMCAP2_RS01000 (WP_011166422.1, 63 aa)
- RpmJ, Ribosomal protein L36 (COG0257): MMCAP2_RS04815 (WP_004429078.1, 37 aa)
Not found in this genome: RplY (COG1825), RpmD (COG1841)
